AMP biosynthesis via salvage pathway in Butyrivibrio proteoclasticus

Class: Purine metabolism. Proteins placed by automatic annotation (unreviewed entries).

Sub-pathway: AMP from ADP
Step 1 of 1: adenylate kinase (EC 2.7.4.3). Genes: adk (SAMN04487928_12125, A0A1I5WA04)
  AMP + ATP = 2 ADP [RHEA:12973]

Sub-pathway: AMP from adenine
Step 1 of 1: adenine phosphoribosyltransferase (EC 2.4.2.7). Genes: apt (SAMN04487928_102121, A0A1I5QHY4)
  AMP + diphosphate = 5-phospho-alpha-D-ribose 1-diphosphate + adenine [RHEA:16609]
